KIAA0753: predicted functional interactions
Reactome functional interaction network. Organism: Homo sapiens.

- KIAA0753 has a predicted functional interaction (classifier score) with ABLIM1 (0.89), CCDC14 (0.94), CCP110 (0.88), CEP131 (0.89), CEP152 (0.89), CEP162 (0.96), CEP350 (0.89), CEP44 (0.88), CEP63 (0.93), CEP72 (0.89), CEP89 (0.93), CPAP (0.89), FAM161A (0.93), KIAA0586 (0.89), PCM1 (0.91), PIBF1 (0.94), SASS6 (0.93).